Meltrin
Organism: Drosophila melanogaster

Receptors in cell-cell communication lists:
- Eph: listed by FlyPhoneDB2; other; moderate rank; prediction
- Tsp96F: listed by FlyPhoneDB2; other; moderate rank; prediction
- mew (Integrin alpha-PS1): listed by FlyPhoneDB2; other; moderate rank; prediction
- put (Receptor protein serine/threonine kinase put): listed by FlyPhoneDB2; other; moderate rank; prediction